L-lysine biosynthesis via DAP pathway in Geobacillus thermopakistaniensis

Class: Amino-acid biosynthesis. Proteins placed by automatic annotation (unreviewed entries).

Sub-pathway: (S)-tetrahydrodipicolinate from L-aspartate
Step 1 of 4: aspartate kinase (EC 2.7.2.4). Genes: T260_17930 (A0A7U9J841), T260_12350 (A0A7U9P5I8)
  L-aspartate + ATP = 4-phospho-L-aspartate + ADP [RHEA:23776]
Step 2 of 4: aspartate-semialdehyde dehydrogenase (EC 1.2.1.11). Genes: asd (T260_12345, A0A7U9JA62)
  L-aspartate 4-semialdehyde + phosphate + NADP(+) = 4-phospho-L-aspartate + NADPH + H(+) [RHEA:24284]
Step 3 of 4: 4-hydroxy-tetrahydrodipicolinate synthase (EC 4.3.3.7). Genes: dapA (T260_05675, A0A7U9JCL0), dapA (T260_12355, A0A7U9P5M1)
  L-aspartate 4-semialdehyde + pyruvate = (2S,4S)-4-hydroxy-2,3,4,5-tetrahydrodipicolinate + H2O + H(+) [RHEA:34171]
Step 4 of 4: 4-hydroxy-tetrahydrodipicolinate reductase (EC 1.17.1.8). Genes: dapB (T260_09970, A0A7U9JAT4)
  (S)-2,3,4,5-tetrahydrodipicolinate + NAD(+) + H2O = (2S,4S)-4-hydroxy-2,3,4,5-tetrahydrodipicolinate + NADH + H(+) [RHEA:35323]
  (S)-2,3,4,5-tetrahydrodipicolinate + NADP(+) + H2O = (2S,4S)-4-hydroxy-2,3,4,5-tetrahydrodipicolinate + NADPH + H(+) [RHEA:35331]

Sub-pathway: LL-2,6-diaminopimelate from (S)-tetrahydrodipicolinate (acetylase route)
Step 1 of 3: tetrahydrodipicolinate N-acetyltransferase (EC 2.3.1.89). Genes: dapH (T260_10795, A0A7U9P6V4)
  (S)-2,3,4,5-tetrahydrodipicolinate + acetyl-CoA + H2O = L-2-acetamido-6-oxoheptanedioate + CoA [RHEA:13085]
Step 3 of 3: N-acetyldiaminopimelate deacetylase (EC 3.5.1.47). Genes: T260_10790 (A0A7U9P5Z7)
  N-acetyl-(2S,6S)-2,6-diaminopimelate + H2O = (2S,6S)-2,6-diaminopimelate + acetate [RHEA:20405]

Sub-pathway: DL-2,6-diaminopimelate from LL-2,6-diaminopimelate
Step 1 of 1: diaminopimelate epimerase (EC 5.1.1.7). Genes: dapF (T260_11050, A0A7U9JAA4)
  (2S,6S)-2,6-diaminopimelate = meso-2,6-diaminopimelate [RHEA:15393]

Sub-pathway: L-lysine from DL-2,6-diaminopimelate
Step 1 of 1: diaminopimelate decarboxylase (EC 4.1.1.20). Genes: lysA (T260_04115, A0A7U9P708)
  meso-2,6-diaminopimelate + H(+) = L-lysine + CO2 [RHEA:15101]
